Organism: Heyndrickxia shackletonii. Proteins placed by automatic annotation (unreviewed entries).

Sub-pathway: FMN from riboflavin (ATP route)
Step 1 of 1: riboflavin kinase (EC 2.7.1.26); FAD synthase (EC 2.7.7.2). Genes: AN964_14525 (A0A0Q3TKT4)
  riboflavin + ATP = FMN + ADP + H(+) [RHEA:14357]
  FMN + ATP + H(+) = FAD + diphosphate [RHEA:17237]

Pathway: FMN biosynthesis (cofactor biosynthesis) in Heyndrickxia shackletonii.
